Pathway: Ascorbate and aldarate metabolism - Nocardioides dongxiaopingii
KEGG pathway noo00053
Organism: Nocardioides dongxiaopingii (Prokaryotes > Bacteria > Actinomycetota > Nocardioides)
The steps and any description are KEGG's general ones. This genome's genes are matched to them by orthology.
Class: Metabolism > Carbohydrate metabolism

## Reactions
UDP-glucose => UDP-glucuronate. UDP-glucose + H2O + 2 NAD+ <=> UDP-glucuronate + 2 NADH + 2 H+ (R00286, EC 1.1.1.22). Catalysed by UDPglucose 6-dehydrogenase: FE634_20520.
L-Ribulose 5-phosphate <=> D-Xylulose 5-phosphate (R05850, EC 5.1.3.4). Catalysed by L-ribulose-5-phosphate 4-epimerase: FE634_02450.
D-Glucuronolactone <=> D-Glucarate. D-Glucuronolactone + NAD+ + 2 H2O <=> D-Glucarate + NADH + H+ (R02957, EC 1.2.1.3). Catalysed by aldehyde dehydrogenase (NAD+): FE634_06840.
2,5-Dioxopentanoate <=> 2-Oxoglutarate. 2,5-Dioxopentanoate + NADP+ + H2O <=> 2-Oxoglutarate + NADPH + H+ (R00264, EC 1.2.1.3). Catalysed by aldehyde dehydrogenase (NAD+): FE634_06840.
